Pathway: Homologous recombination - Methanobacterium ferruginis
KEGG pathway mfeg03440
Organism: Methanobacterium ferruginis (Prokaryotes > Archaea > Methanobacteriota > Methanobacterium)
The steps and any description are KEGG's general ones. This genome's genes are matched to them by orthology.
Only part of this genome's gene assignments is listed here.
Class: Genetic Information Processing > Replication and repair

Genes:
- GCM10025860_11740: double-stranded DNA repair protein Rad50 [K03546]
- GCM10025860_06130: hypothetical protein [K07466]
